D-ribose degradation in Limoniibacter endophyticus

Class: Carbohydrate metabolism. Proteins placed by automatic annotation (unreviewed entries).

Sub-pathway: D-ribose 5-phosphate from beta-D-ribopyranose
Step 2 of 2: ribokinase (EC 2.7.1.15). Genes: rbsK (GCM10010136_09800, A0A8J3DH57)
  D-ribose + ATP = D-ribose 5-phosphate + ADP + H(+) [RHEA:13697]
